Organism: Gemmatimonas aurantiaca T-27. Proteins placed by automatic annotation (unreviewed entries).

Sub-pathway: UDP from UMP (UMPK route)
Step 1 of 1: UMP kinase (EC 2.7.4.22). Genes: pyrH (GAU_1774, C1A3Z1)
  UMP + ATP = UDP + ADP [RHEA:24400]

Sub-pathway: CTP from UDP
Step 2 of 2: CTP synthase (glutamine hydrolyzing) (EC 6.3.4.2). Genes: pyrG (GAU_1624, C1A8V6)
  UTP + L-glutamine + ATP + H2O = CTP + L-glutamate + ADP + phosphate + 2 H(+) [RHEA:26426]
  L-glutamine + H2O = L-glutamate + NH4(+) [RHEA:15889]
  UTP + NH4(+) + ATP = CTP + ADP + phosphate + 2 H(+) [RHEA:16597]

Pathway: CTP biosynthesis via de novo pathway (pyrimidine metabolism) in Gemmatimonas aurantiaca T-27.
